Butanoate metabolism in Vitis vinifera
Subsystem of Path2Models BMID000000140964, a genome-scale metabolic model of Vitis vinifera. It holds 17 reactions and 42 genes.
The model assigns no subsystems; reactions are grouped by the KEGG pathway of their KEGG reaction, so a group may be only a fragment of its pathway. Arrows are two-way because the pipeline did not curate directions.

- succinate(2-) + Ubiquinone ⇌ Ubiquinol + fumarate(2-) in the intracellular. Succinate:ubiquinone oxidoreductase (EC 1.3.5.1), encoded by LOC100244487 or LOC100254718 or LOC100262907. KEGG R02164.
- H2O + crotonoyl-CoA(4-) ⇌ (S)-3-hydroxybutanoyl-CoA(4-) in the intracellular. (S)-3-Hydroxybutanoyl-CoA hydro-lyase (EC 4.2.1.-, 4.2.1.116, 4.2.1.17, 4.2.1.55), encoded by LOC100244762 or LOC100245687. KEGG R03026.
- H(+) + NADH(2-) + acetoacetyl-CoA(4-) ⇌ (S)-3-hydroxybutanoyl-CoA(4-) + NAD(+) in the intracellular. (S)-3-Hydroxybutanoyl-CoA:NAD+ oxidoreductase (EC 1.1.1.157, 1.1.1.211, 1.1.1.35), encoded by LOC100244762 or LOC100245687 or LOC100246999. KEGG R01975.
- H(+) + acetoacetyl-CoA(4-) + NADPH ⇌ (S)-3-hydroxybutanoyl-CoA(4-) + NADP(+) in the intracellular. (S)-3-Hydroxybutanoyl-CoA:NADP+ oxidoreductase (EC 1.1.1.157, 1.1.1.35), encoded by LOC100246999 or LOC100244762 or LOC100245687. KEGG R01976.
- 2 H(+) + succinate(2-) + NADPH ⇌ 4-oxobutanoate + H2O + NADP(+) in the intracellular. Succinate-semialdehyde:NADP+ oxidoreductase (EC 1.2.1.16, 1.2.1.79), encoded by LOC100251993 or LOC100257122 or LOC100262240. KEGG R00714.
- 2 H(+) + NADH(2-) + succinate(2-) ⇌ 4-oxobutanoate + H2O + NAD(+) in the intracellular. Succinate-semialdehyde:NAD+ oxidoreductase (EC 1.2.1.16, 1.2.1.24), encoded by LOC100251993 or LOC100257122 or LOC100262240. KEGG R00713.
- H(+) + NADH(2-) + crotonoyl-CoA(4-) ⇌ butanoyl-CoA + NAD(+) in the intracellular. Butanoyl-CoA:(acceptor) 2,3-oxidoreductase (EC 1.3.1.44, 1.3.8.1, 1.3.99.2), encoded by LOC100255430 or LOC100257352 or LOC100257386 or LOC100257524 or LOC100258517. KEGG R01171.
- H(+) + crotonoyl-CoA(4-) + FADH2 ⇌ H(+) + butanoyl-CoA + FAD in the intracellular. Butanoyl-CoA:oxygen 2-oxidoreductase (EC 1.3.3.6, 1.3.8.1, 1.3.8.7, 1.3.99.-, 1.3.99.2, 1.3.99.3), encoded by LOC100258517 or LOC100255430 or LOC100257352 or LOC100257386 or LOC100257524. KEGG R01175.
- 4-oxobutanoate + L-alanine zwitterion ⇌ 4-aminobutanoate + pyruvate in the intracellular. 4-aminobutyrate transaminase (pyruvate dependent) (EC 2.6.1.-, 2.6.1.96), encoded by LOC100248495. KEGG R10178.
- H(+) + L-glutamate ⇌ CO(2) + 4-aminobutanoate in the intracellular. L-glutamate 1-carboxy-lyase (4-aminobutanoate-forming) (EC 4.1.1.15, 4.1.1.19), encoded by LOC100256481 or LOC100261008 or LOC100265999 or LOC100266215. KEGG R00261.
- 4-oxobutanoate + L-glutamate ⇌ 4-aminobutanoate + 2-oxoglutarate in the intracellular. 4-aminobutanoate:2-oxoglutarate aminotransferase (EC 2.6.1.19), encoded by LOC100248495. KEGG R01648.
- H(+) + 2 pyruvate ⇌ CO(2) + 2-acetyllactate in the intracellular. pyruvate:pyruvate acetaldehydetransferase (decarboxylating) (EC 2.2.1.6, 4.1.3.18), encoded by LOC100246801 or LOC100256605 or LOC100259979 or LOC100261174. KEGG R00006, R00226.
- H(+) + CO(2) + reduced ferredoxin + acetyl-CoA(4-) ⇌ CoA + oxidized ferredoxin + pyruvate in the intracellular. pyruvate:ferredoxin 2-oxidoreductase (CoA-acetylating) (EC 1.2.7.-, 1.2.7.1), encoded by LOC100243322 or LOC100243846 or LOC100245266 or LOC100246037 or LOC100246616 or LOC100247469 or LOC100249200 or LOC100250049 or LOC100251123 or LOC100251405 or LOC100259931 or LOC100263880 or LOC100264409 or LOC100264423. KEGG R01196.
- CoA + pyruvate ⇌ acetyl-CoA(4-) + formate in the intracellular. Acetyl-CoA:formate C-acetyltransferase (EC 1.97.1.4, 2.3.1.54), encoded by LOC100243322 or LOC100243846 or LOC100245266 or LOC100246037 or LOC100246616 or LOC100247469 or LOC100249200 or LOC100250049 or LOC100251123 or LOC100251405 or LOC100259931 or LOC100263880 or LOC100264409 or LOC100264423. KEGG R00212.
- CoA + acetoacetyl-CoA(4-) ⇌ 2 acetyl-CoA(4-) in the intracellular. Acetyl-CoA:acetyl-CoA C-acetyltransferase (EC 2.3.1.16, 2.3.1.9), encoded by LOC100240809 or LOC100855181. KEGG R00238.
- H(+) + CoA + (3S)-3-hydroxy-3-methylglutaryl-CoA(5-) ⇌ acetoacetyl-CoA(4-) + H2O + acetyl-CoA(4-) in the intracellular. acetyl-CoA:acetoacetyl-CoA C-acetyltransferase (thioester-hydrolysing, carboxymethyl-forming) (EC 2.3.3.10, 4.1.3.5), encoded by LOC100244379 or LOC100257525. KEGG R01978.
- acetoacetate + acetyl-CoA(4-) ⇌ (3S)-3-hydroxy-3-methylglutaryl-CoA(5-) in the intracellular. (S)-3-hydroxy-3-methylglutaryl-CoA acetoacetate-lyase (acetyl-CoA-forming) (EC 4.1.3.4), encoded by LOC100264975. KEGG R01360.

Genes: LOC100244487, LOC100254718, LOC100262907, LOC100244762, LOC100245687, LOC100246999, LOC100258517, LOC100255430, LOC100257352, LOC100257386, LOC100257524, LOC100240809, LOC100855181, LOC100244379, LOC100257525, LOC100264975, LOC100251993, LOC100257122, LOC100262240, LOC100256481, LOC100261008, LOC100265999, LOC100266215, LOC100248495, LOC100246801, LOC100256605, LOC100259979, LOC100261174, LOC100243322, LOC100243846, LOC100245266, LOC100246037, LOC100246616, LOC100247469, LOC100249200, LOC100250049, LOC100251123, LOC100251405, LOC100259931, LOC100263880, LOC100264409, LOC100264423